Organism: Acer truncatum
Source: MapMan bin assignment (PLAZA 5.0)

Genes assigned to this bin (2):
- Atru.chr12.1356
- Atru.chr5.1729

MapMan bin: Protein biosynthesis > ribosome biogenesis > rRNA biosynthesis > post-transcriptional rRNA modification > pseudouridylation > H/ACA small nucleolar ribonucleoprotein (snoRNP) rRNA pseudouridylation complex > core component Nop10
Identifier: 17.1.1.2.2.1.3
Parent bin: Protein biosynthesis > ribosome biogenesis > rRNA biosynthesis > post-transcriptional rRNA modification > pseudouridylation > H/ACA small nucleolar ribonucleoprotein (snoRNP) rRNA pseudouridylation complex
